A KEGG organism pathway
Organism: Pseudolabrys taiwanensis (Prokaryotes > Bacteria > Alphaproteobacteria > Pseudolabrys)
Genes are placed on KEGG's reference pathway by orthology. The organism may not use every step.

Reactions
- (2E)-5-Methylhexa-2,4-dienoyl-CoA => 3-Hydroxy-5-methylhex-4-enoyl-CoA. (2E)-5-Methylhexa-2,4-dienoyl-CoA + H2O <=> 3-Hydroxy-5-methylhex-4-enoyl-CoA (R08093, EC 4.2.1.17). Catalysed by enoyl-CoA hydratase: DW352_18775; 3-hydroxyacyl-CoA dehydrogenase / enoyl-CoA hydratase / 3-hydroxybutyryl-CoA epimerase: DW352_14730.
- 3-Hydroxy-5-methylhex-4-enoyl-CoA => 5-Methyl-3-oxo-4-hexenoyl-CoA. 3-Hydroxy-5-methylhex-4-enoyl-CoA + NAD+ <=> 5-Methyl-3-oxo-4-hexenoyl-CoA + NADH + H+ (R08094, EC 1.1.1.35). Catalysed by 3-hydroxyacyl-CoA dehydrogenase / enoyl-CoA hydratase / 3-hydroxybutyryl-CoA epimerase: DW352_14730.
- cis-2-Methyl-5-isopropylhexa-2,5-dienoyl-CoA => 3-Hydroxy-2,6-dimethyl-5-methylene-heptanoyl-CoA. cis-2-Methyl-5-isopropylhexa-2,5-dienoyl-CoA + H2O <=> 3-Hydroxy-2,6-dimethyl-5-methylene-heptanoyl-CoA (R06411, EC 4.2.1.17). Catalysed by enoyl-CoA hydratase: DW352_18775; 3-hydroxyacyl-CoA dehydrogenase / enoyl-CoA hydratase / 3-hydroxybutyryl-CoA epimerase: DW352_14730.
- trans-2-Methyl-5-isopropylhexa-2,5-dienoyl-CoA => 3-Hydroxy-2,6-dimethyl-5-methylene-heptanoyl-CoA. trans-2-Methyl-5-isopropylhexa-2,5-dienoyl-CoA + H2O <=> 3-Hydroxy-2,6-dimethyl-5-methylene-heptanoyl-CoA (R06412, EC 4.2.1.17). Catalysed by enoyl-CoA hydratase: DW352_18775; 3-hydroxyacyl-CoA dehydrogenase / enoyl-CoA hydratase / 3-hydroxybutyryl-CoA epimerase: DW352_14730.
- Links (R)-(+)-Citronellal and Citronellate. (R)-(+)-Citronellal + NAD+ + H2O <=> Citronellate + NADH + H+ (R08087, EC 1.2.1.-). Catalysed by citronellol/citronellal dehydrogenase: DW352_10845.
- Links (S)-(-)-Citronellal and Citronellate. (S)-(-)-Citronellal + NAD+ + H2O <=> Citronellate + NADH + H+ (R08096, EC 1.2.1.-). Catalysed by citronellol/citronellal dehydrogenase: DW352_10845.
- Links beta-Citronellol and (R)-(+)-Citronellal. beta-Citronellol + NAD+ <=> (R)-(+)-Citronellal + NADH + H+ (R10125, EC 1.1.1.-). Catalysed by citronellol/citronellal dehydrogenase: DW352_10845.
- Links (-)-Citronellol and (S)-(-)-Citronellal. (-)-Citronellol + NAD+ <=> (S)-(-)-Citronellal + NADH + H+ (R10126, EC 1.1.1.-). Catalysed by citronellol/citronellal dehydrogenase: DW352_10845.

Name of this pathway: Pinene, camphor and geraniol degradation - Pseudolabrys taiwanensis
KEGG pathway ptaw00907
Class: Metabolism > Metabolism of terpenoids and polyketides
